Aromatic Acid Breakdown in Streptomyces flavovariabilis NRRL B 16367
Subsystem of EMBL GEMs Streptomyces flavovariabilis NRRL B 16367, a genome-scale metabolic model of Streptomyces flavovariabilis NRRL B 16367. It holds 3 reactions and 4 genes.
The model file names no subsystems; reactions are grouped by the subsystem or pathway that their identifiers have in BiGG, VMH, KEGG or MetaCyc, so a group may be only a fragment of its pathway.

- H+ [periplasm] + 3 Hydroxyphenylacetic acid [periplasm] => H+ [cytosol] + 3 Hydroxyphenylacetic acid [cytosol]. HPA permease, encoded by WP_031135249.1 or WP_078899090.1.
- H+ + NADH + O2 + 3 Hydroxyphenylacetic acid => H2O + NAD+ + 3-4-Dihydroxyphenylacetate in the cytosol. HPA monooxygenase (EC 1.14.14.9), no gene assigned.
- Phenylacetic acid [extracellular space] <=> Phenylacetic acid [periplasm]. Phenylacetic acid transport via outer membrane porin, encoded by WP_031130370.1 or WP_031130716.1.